# Neuroactive ligand-receptor interaction - Pterocles gutturalis (yellow-throated sandgrouse)
KEGG pathway pguu04080
Organism: Pterocles gutturalis (yellow-throated sandgrouse) (Eukaryotes > Animals > Birds > other Neoaves)
Projected from a reference pathway through KEGG orthologs, so not all of it need apply to this organism.
Class: Environmental Information Processing > Signaling molecules and interaction

[Interactions and regulation (reference wiring, genes placed by orthology)]
  Acetylcholine activates CHRM2 group (CHRM2, CHRM3, CHRM4, CHRM5).
  L-Adrenaline/L-Noradrenaline activates ADRA1A group (ADRA1A, ADRA1B, ADRA1D, ADRA2C, ADRB2, 104461449 [ADRA2A], 104470099 [ADRB1]).
  Dopamine activates DRD1 group (DRD1, DRD2, DRD3, DRD4, DRD5, 104459303 [DRD5], 104467751 [DRD5]).
  F2 group (F2, PLG, 104460841 [PRSS1_2_3], 104463826 [PRSS1_2_3], 104467686 [PRSS1_2_3], 104465456 [CTSG], 104458401 [GZMA]) activates F2R group (F2R, F2RL1, F2RL3, 104471716 [F2RL2]).
  UTS2/UTS2B activates UTS2R/104469936 [UTS2R]/104472068 [UTS2R].
  Anandamide/2-Arachidonoylglycerol activates CNR1/CNR2.
  2-Acetyl-1-alkyl-sn-glycero-3-phosphocholine activates PTAFR.
  IAPP/104471353 [CALC] activates 104462209 [CALCRL].
  UCN3/104469588 [CRH] activates CRHR1/CRHR2.
  Calcitonin activates 104462209 [CALCRL].
  LYPD6/LYPD6B activates CHRNA1 group (CHRNA1, CHRNA2, CHRNA3, CHRNA4, CHRNA5, CHRNA6, CHRNA9, CHRNB3, CHRNB4, CHRND, CHRNG).
  N-Acetylaspartylglutamate activates GRIN2B group (GRIN2B, GRIN3A, 104462831 [GRIN1], 104461568 [GRIN2A]).
  4-Aminobutanoate activates GABRA2 group (GABRA2, GABRA1, GABRA3, GABRA6, GABRA5, GABRB2, GABRD, GABRG2, GABRG1, GABRP, GABRR2, GABRR1, 104458273 [GABRA], 104471212 [GABRE], 104457806 [GABRP], 104457615 [GABRR], 104463429 [GABRQ]).
  Acetylcholine activates CHRNA1 group.
  Serotonin activates HTR1E group (HTR1E, HTR1F, HTR1D, HTR1B, HTR2C, HTR2A, HTR4, HTR5A, HTR6, 104465557 [HTR2], 104469804 [HTR7], 104471233 [HTR7]).
  Histamine activates HRH1 group (HRH1, HRH2, HRH3, 104461664 [HRH2], 104464497 [HRH3]).
  Tyramine/Tryptamine/Octopamine activates TAAR5/104468677 [TAAR].
  NMU activates NMUR1/NMUR2.
  NPVF activates NPFFR1/NPFFR2.
  PRLH activates 104463059 [PRLHR]/104464233 [PRLHR]/104467103 [PRLHR].
  PMCH activates MCHR1.
  GNRH1 activates GNRHR.
  TRH activates TRHR.
  ATP/UTP/ADP activates P2RX1 group (P2RX1, P2RX4, P2RX5, P2RX7, 104468453 [P2RX6]).
  L-Glutamate activates GRIA1 group (GRIA1, GRIA2, GRIA3, GRIA4, GRIK1, GRIN2B, GRIN3A, 104466526 [GRIK3], 104467129 [GRIK4], 104462831 [GRIN1], 104461568 [GRIN2A]).
  L-Aspartate activates GRIA1 group.
  L-Cysteate activates GRIA1 group.
  L-Homocysteic acid activates GRIA1 group.
  AGT activates AGTR1/AGTR2.
  NPY activates NPY1R group (NPY1R, NPY2R, NPY5R, GPR83, 104472039 [NPY2R], 104460410 [NPY4R], 104462489 [NPY6R], 104462188 [GPR83], 104469390 [GPR83]).
  NPS activates NPSR1.
  FSHB/CGA activates FSHR.
  CGA activates LHCGR.
  CGA/104460753 [TSHB]/104464938 [TSHB] activates TSHR.
  GPHB5 activates TSHR.
  Melatonin activates MTNR1A/104462321 [MTNR1A]/104467363 [MTNR1B].
  1-Acyl-sn-glycerol 3-phosphate activates LPAR4 group (LPAR4, LPAR1, LPAR2, LPAR3).
  PTH activates PTH2R.
  Glycine activates GLRA1 group (GLRA1, GLRB, 104472465 [GLRA2], 104472047 [GLRA3]).
  beta-Alanine activates GLRA1 group.
  Taurine activates GLRA1 group.
  N-Arachidonyldopamine activates TRPV1.
  GRP activates NMBR/GRPR/BRS3.
  104460394 [KNG] activates BDKRB1/BDKRB2.
  104467925 [C3] activates 104466311 [C3AR1].
  Bombesin activates NMBR/GRPR/BRS3.
  PENK activates OPRK1 group (OPRK1, OPRM1, OPRL1, 104462278 [OPRD1]).
  Morphine activates OPRK1 group.
  Endomorphin-1/Endomorphin-2 activates OPRK1 group.
  Prostaglandin E2 activates PTGER2/PTGER3/PTGER4.
  Sphingosine 1-phosphate/Sphinganine 1-phosphate activates S1PR1 group (S1PR1, S1PR3, S1PR2, S1PR4).
  Leukotriene B4 activates 104467345 [LTB4R1].
  104459360 [VIP] activates VIPR1 group (VIPR1, VIPR2, 104463169 [VIPR1], 104464848 [VIPR1]).
  N-Oleoyldopamine activates TRPV1.
  Anandamide activates TRPV1.
  Porphyrin activates TSPO/TSPO2.
  Palmitoylethanolamide activates TRPV1.
  C5 activates C5AR1.
  CCK activates CCKAR.
  104469012 [OXT] activates OXTR.
  SST activates SSTR2 group (SSTR2, SSTR3, SSTR5, 104458882 [SSTR1]).
  Prostaglandin F2alpha activates 104470501 [PTGFR]/104471620 [PTGFR].
  AGT activates MAS1.
  104461248 [INSL5] activates RXFP1/RXFP3.
  L-Glutamate/L-Aspartate/L-Cysteate activates GRM1 group (GRM1, GRM3, GRM5, 104469957 [GRM2], 104467387 [GRM4], 104464371 [GRM7]).
  104472273 [GH] activates GHR.
  Cortisol activates NR3C1.
  Triiodothyronine/Thyroxine activates 104460339 [THRB].
  EDN1/104468622 [EDN2] activates EDNRA/104458030 [EDNRB]/104472093 [EDNRB].
  GAL activates GALR1 group (GALR1, GALR2, 104464201 [GALR1], 104460471 [GALR3]).
  Adenosine activates ADORA1 group (ADORA1, 104463911 [ADORA2A], 104467539 [ADORA2B], 104471662 [ADORA3], 104471668 [ADORA3]).
  ATP/UTP/ADP activates P2RY2 group (P2RY2, P2RY1, P2RY4, P2RY6, LPAR6, LPAR4, P2RY14, P2RY8, P2RY13, 104463409 [LPAR6], 104469210 [P2RY10], 104469211 [P2RY10], 104471372 [CXCR8], 104471373 [CXCR8], 104471374 [CXCR8]).
  Leukotriene C4/Leukotriene D4/Leukotriene E4 activates CYSLTR1/CYSLTR2.
  4-Aminobutanoate activates GPR156.
  PRL activates PRLR.
  Progesterone activates PGRMC2.
  Progesterone activates the complex of PGRMC2 + TMEM97.

[Genes]
  CHRM2 (104469918): muscarinic acetylcholine receptor M2 [K04130]
  CHRM3 (104465085): muscarinic acetylcholine receptor M3 [K04131]
  CHRM4 (104468593): muscarinic acetylcholine receptor M4 [K04132]
  CHRM5 (104462060): muscarinic acetylcholine receptor M5 [K04133]
  ADRA1A (104461205): alpha-1A adrenergic receptor [K04135]
  ADRA1B (104467649): LOW QUALITY PROTEIN: alpha-1B adrenergic receptor [K04136]
  ADRA1D (104460514): alpha-1D adrenergic receptor [K04137]
  104461449: LOW QUALITY PROTEIN: alpha-2A adrenergic receptor-like [K04138]
  ADRA2C (104471414): alpha-2C adrenergic receptor [K04140]
  104470099: LOW QUALITY PROTEIN: beta-1 adrenergic receptor-like [K04141]
  ADRB2 (104463149): beta-2 adrenergic receptor [K04142]
  DRD1 (104463466): D(1A) dopamine receptor [K04144]
  DRD2 (104462933): D(2) dopamine receptor isoform X1 [K04145]
  DRD3 (104470573): D(3) dopamine receptor [K04146]
  DRD4 (104468117): D(4) dopamine receptor [K04147]
  104459303: LOW QUALITY PROTEIN: D(1) dopamine receptor-like [K05840]
  DRD5 (104465822): D(1B) dopamine receptor [K05840]
  104467751: D(1C) dopamine receptor-like [K05840]
  HRH1 (104458605): histamine H1 receptor [K04149]
  104461664: octopamine receptor-like [K04150]
  HRH2 (104467167): histamine H2 receptor [K04150]
  104464497: histamine H3 receptor-like [K04151]
  HRH3 (104465239): histamine H3 receptor [K04151]
  HTR1E (104463237): 5-hydroxytryptamine receptor 1E [K04153]
  HTR1F (104467407): 5-hydroxytryptamine receptor 1F [K04153]
  HTR1D (104469524): 5-hydroxytryptamine receptor 1D [K04153]
  HTR1B (104469753): LOW QUALITY PROTEIN: 5-hydroxytryptamine receptor 1B [K04153]
  HTR2C (104459838): 5-hydroxytryptamine receptor 2C [K04157]
  104465557: LOW QUALITY PROTEIN: 5-hydroxytryptamine receptor 2A-like [K04157]
  HTR2A (104468013): 5-hydroxytryptamine receptor 2A [K04157]
  HTR4 (104466281): 5-hydroxytryptamine receptor 4 [K04160]
  HTR5A (104469364): 5-hydroxytryptamine receptor 5A [K04161]
  HTR6 (104472000): LOW QUALITY PROTEIN: 5-hydroxytryptamine receptor 6 [K04162]
  104469804: 5-hydroxytryptamine receptor 7-like [K04163]
  104471233: 5-hydroxytryptamine receptor 7-like [K04163]
  TAAR5 (104468676): LOW QUALITY PROTEIN: trace amine-associated receptor 5 [K05051]
  104468677: LOW QUALITY PROTEIN: trace amine-associated receptor 1-like [K05051]
  AGT (104462551): angiotensinogen [K09821]
  AGTR1 (104461862): type-1 angiotensin II receptor [K04166]
  AGTR2 (104471294): type-2 angiotensin II receptor [K04167]
  GRP (104469794): gastrin-releasing peptide [K05224]
  NMBR (104463494): neuromedin-B receptor [K04168]
  GRPR (104464678): gastrin-releasing peptide receptor [K04169]
  BRS3 (104468777): bombesin receptor subtype-3 [K04170]
  104460394: T-kininogen 2-like [K03898]
  BDKRB1 (104464891): B1 bradykinin receptor [K03915]
  BDKRB2 (104464890): B2 bradykinin receptor [K03916]
  104467925: LOW QUALITY PROTEIN: venom factor-like [K03990]
  104466311: C3a anaphylatoxin chemotactic receptor-like [K04009]
  C5 (104457752): complement C5 [K03994]
  C5AR1 (104469817): C5a anaphylatoxin chemotactic receptor 1 [K04010]
  CCK (104469075): cholecystokinin [K05226]
  CCKAR (104459171): cholecystokinin receptor type A [K04194]
  EDN1 (104468836): endothelin-1 [K16366]
  104468622: endothelin-2-like [K16367]
  EDNRA (104458008): endothelin-1 receptor isoform X1 [K04197]
  104458030: endothelin B receptor-like [K04198]
  104472093: endothelin B receptor [K04198]
  GAL (104467289): galanin peptides isoform X1 [K05244]
  104464201: galanin receptor type 1-like [K04230]
  GALR1 (104469172): galanin receptor type 1 [K04230]
  GALR2 (104464275): LOW QUALITY PROTEIN: galanin receptor type 2 [K04231]
  104460471: galanin receptor type 2-like [K04232]
  GHSR (104469383): growth hormone secretagogue receptor type 1 [K04284]
  104461527: LOW QUALITY PROTEIN: melanocyte-stimulating hormone receptor-like [K04199]
  MC2R (104465641): LOW QUALITY PROTEIN: adrenocorticotropic hormone receptor [K04200]
  MC3R (104466244): melanocortin receptor 3 [K04201]
  MC4R (104468106): melanocortin receptor 4 [K04202]
  MC5R (104459428): melanocortin receptor 5 [K04203]
  104464774: LOW QUALITY PROTEIN: motilin receptor-like [K05266]
  NMU (104469536): neuromedin-U [K05249]
  NMUR1 (104467085): neuromedin-U receptor 1 [K05052]
  NMUR2 (104471196): neuromedin-U receptor 2 [K05053]
  NPVF (104460240): pro-FMRFamide-related neuropeptide VF [K25692]
  NPFFR1 (104459332): neuropeptide FF receptor 1 [K04240]
  NPFFR2 (104466186): neuropeptide FF receptor 2 [K08375]
  NPS (104465647): neuropeptide S [K25691]
  NPSR1 (104465030): neuropeptide S receptor [K08376]
  NPY (104459965): pro-neuropeptide Y [K05232]
  NPY1R (104466255): neuropeptide Y receptor type 1 [K04204]
  NPY2R (104467847): neuropeptide Y receptor type 2 [K04205]
  104472039: neuropeptide Y receptor type 2-like [K04205]
  104460410: neuropeptide Y receptor type 4-like [K04206]
  NPY5R (104465924): neuropeptide Y receptor type 5 [K04207]
  104462489: neuropeptide Y receptor type 6-like [K04208]
  104462188: probable G-protein coupled receptor 83 [K04210]
  GPR83 (104464073): probable G-protein coupled receptor 83 [K04210]
  104469390: probable G-protein coupled receptor 83 [K04210]
  NPBWR1 (104467827): LOW QUALITY PROTEIN: neuropeptides B/W receptor type 1 [K05268]
  NPBWR2 (104461692): neuropeptides B/W receptor type 2 [K08377]
  NTS (104467597): neurotensin/neuromedin N [K05235]
  PENK (104460461): proenkephalin-A [K18832]
  104462278: delta-type opioid receptor [K04213]
  OPRK1 (104469560): kappa-type opioid receptor [K04214]
  OPRM1 (104463797): mu-type opioid receptor [K04215]
  OPRL1 (104461691): nociceptin receptor [K04216]
  OGFR (104463500): opioid growth factor receptor [K27951]
  OGFRL1 (104468569): opioid growth factor receptor-like protein 1 [K27951]
  QRFPR (104458737): pyroglutamylated RFamide peptide receptor [K08378]
  104458910: orexin receptor type 2-like [K04239]
  104469012: mesotocin-neurophysin MT-like [K05243]
  OXTR (104462575): oxytocin receptor [K04229]
  SST (104471491): somatostatin [K05237]
  104458882: somatostatin receptor type 1 [K04217]
  SSTR2 (104460478): somatostatin receptor type 2 [K04218]
  SSTR3 (104468257): somatostatin receptor type 3 [K04219]
  SSTR5 (104471247): somatostatin receptor type 5 [K04221]
  TACR1 (104471683): substance-P receptor [K04222]
  TACR2 (104459465): substance-K receptor [K04223]
  TACR3 (104463489): neuromedin-K receptor [K04224]
  UTS2 (104469707): urotensin-2 [K05248]
  UTS2B (104471274): urotensin-2B [K24267]
  UTS2R (104468887): urotensin-2 receptor [K04241]
  104469936: urotensin-2 receptor-like [K04241]
  104472068: urotensin-2 receptor-like [K04241]
  AVPR1B (104471968): vasopressin V1b receptor [K04227]
  104471403: [Arg8]-vasotocin receptor-like [K04228]
  F2 (104457993): prothrombin [K01313; EC 3.4.21.5]
  104465456: mast cell protease 1A-like [K01319; EC 3.4.21.20]
  104458401: granzyme A-like [K01352; EC 3.4.21.78]
  PLG (104471363): plasminogen [K01315; EC 3.4.21.7]
  104460841: LOW QUALITY PROTEIN: trypsin-like [K01312; EC 3.4.21.4]
  104463826: trypsin-2-like [K01312; EC 3.4.21.4]
  104467686: LOW QUALITY PROTEIN: trypsin-like [K01312; EC 3.4.21.4]
  F2R (104471735): proteinase-activated receptor 1 [K03914]
  F2RL1 (104470198): proteinase-activated receptor 2 [K04234]
  104471716: proteinase-activated receptor 3-like [K04235]
  F2RL3 (104468587): proteinase-activated receptor 4 [K04236]
  PRLH (104462664): prolactin-releasing peptide [K05269]
  104463059: prolactin-releasing peptide receptor-like [K04314]
  104464233: prolactin-releasing peptide receptor-like [K04314]
  104467103: prolactin-releasing peptide receptor-like [K04314]
  PMCH (104463630): pro-MCH [K05229]
  MCHR1 (104469762): melanin-concentrating hormone receptor 1 [K04320]
  FSHB (104464683): follitropin subunit beta [K05250]
  CGA (104463238): glycoprotein hormones alpha chain isoform X1 [K08522]
  FSHR (104461676): follicle-stimulating hormone receptor [K04247]
  LHCGR (104458827): lutropin-choriogonadotropic hormone receptor [K04248]
  104460753: LOW QUALITY PROTEIN: thyrotropin subunit beta-like [K05251]
  104464938: thyrotropin subunit beta [K05251]
  GPHB5 (104466960): glycoprotein hormone beta-5 [K25484]
  TSHR (104467015): thyrotropin receptor [K04249]
  PTGER2 (104467590): prostaglandin E2 receptor EP2 subtype [K04259]
  PTGER3 (104466465): LOW QUALITY PROTEIN: prostaglandin E2 receptor EP3 subtype [K04260]
  PTGER4 (104470012): prostaglandin E2 receptor EP4 subtype [K04261]
  104470501: LOW QUALITY PROTEIN: uncharacterized protein LOC104470501 [K04262]
  104471620: LOW QUALITY PROTEIN: prostaglandin F2-alpha receptor-like [K04262]
  ADORA1 (104464017): adenosine receptor A1 [K04265]
  104463911: adenosine receptor A2a-like [K04266]
  104467539: adenosine receptor A2b-like [K04267]
  104471662: adenosine receptor A3-like [K04268]
  104471668: adenosine receptor A3-like [K04268]
  P2RY2 (104470026): P2Y purinoceptor 2 [K04269]
  P2RY1 (104467578): P2Y purinoceptor 1 [K04270]
  P2RY4 (104467623): P2Y purinoceptor 4 [K04271]
  P2RY6 (104468895): P2Y purinoceptor 6 [K04272]
  LPAR6 (104460251): lysophosphatidic acid receptor 6 [K04273]
  104463409: lysophosphatidic acid receptor 6-like [K04273]
  104469210: putative P2Y purinoceptor 10 [K04274]
  104469211: putative P2Y purinoceptor 10 [K04274]
  P2RY14 (104472019): P2Y purinoceptor 14 [K04299]
  P2RY8 (104463405): P2Y purinoceptor 8 [K08386]
  P2RY13 (104468782): P2Y purinoceptor 13 [K08388]
  104471372: G-protein coupled receptor 35-like [K04276]
  104471373: G-protein coupled receptor 35-like [K04276]
  104471374: G-protein coupled receptor 35-like [K04276]
  CNR1 (104465477): cannabinoid receptor 1 isoform X1 [K04277]
  CNR2 (104470348): cannabinoid receptor 2 [K04278]
  PTAFR (104469710): platelet-activating factor receptor [K04279]
  GNRH1 (104471332): progonadoliberin-1 [K05252]
  GNRHR (104464873): gonadotropin-releasing hormone receptor [K04280]
  TRH (104460058): thyrotropin releasing hormone [K05253]
  TRHR (104457562): thyrotropin-releasing hormone receptor [K04282]
  MTNR1A (104457594): melatonin receptor type 1A [K04285]
  104462321: melatonin receptor type 1C-like [K04285]
  104467363: melatonin receptor type 1B [K04286]
  LPAR1 (104460512): lysophosphatidic acid receptor 1 [K04289]
  LPAR2 (104471865): lysophosphatidic acid receptor 2 [K04291]
  LPAR3 (104460000): lysophosphatidic acid receptor 3 [K04294]
  LPAR4 (104464250): lysophosphatidic acid receptor 4 [K04275]
  S1PR1 (104461434): sphingosine 1-phosphate receptor 1 [K04288]
  S1PR2 (104470890): sphingosine 1-phosphate receptor 2 [K04292]
  S1PR3 (104465732): sphingosine 1-phosphate receptor 3 [K04290]
  S1PR4 (104469672): sphingosine 1-phosphate receptor 4 [K04293]
  104467345: leukotriene B4 receptor 1-like [K04296]
  MAS1 (104471880): proto-oncogene Mas [K04303]
  104461248: insulin-like peptide INSL5 [K22001]
  RXFP1 (104457833): relaxin receptor 1 [K04306]
  RXFP3 (104472136): relaxin-3 receptor 1 [K08397]
  CYSLTR1 (104468978): cysteinyl leukotriene receptor 1 [K04322]
  CYSLTR2 (104458012): cysteinyl leukotriene receptor 2 [K04323]
  104471353: calcitonin isoform X1 [K12332]
  IAPP (104459926): islet amyloid polypeptide [K08039]
  104462209: calcitonin gene-related peptide type 1 receptor-like [K04577]
  104469588: LOW QUALITY PROTEIN: corticoliberin-like [K05256]
  UCN3 (104466813): urocortin-3 [K05257]
  CRHR1 (104471269): corticotropin-releasing factor receptor 1 [K04578]
  CRHR2 (104464410): corticotropin-releasing factor receptor 2 [K04579]
  GIP (104457828): gastric inhibitory polypeptide [K05258]
  GCG (104459808): glucagon [K05259]
  GHRHR (104464137): growth hormone-releasing hormone receptor [K04584]
  PTH (104461481): parathyroid hormone [K05261]
  PTH2R (104467440): parathyroid hormone 2 receptor [K04585]
  ADCYAP1R1 (104464847): pituitary adenylate cyclase-activating polypeptide type I receptor [K04587]
  SCTR (104464220): secretin receptor [K04588]
  104459360: VIP peptides [K05264]
  104463169: vasoactive intestinal polypeptide receptor-like [K04589]
  104464848: vasoactive intestinal polypeptide receptor-like [K04589]
  VIPR1 (104469155): vasoactive intestinal polypeptide receptor 1 [K04589]
  VIPR2 (104459039): vasoactive intestinal polypeptide receptor 2 [K04590]
  GRM1 (104467478): metabotropic glutamate receptor 1 [K04603]
  104469957: metabotropic glutamate receptor 2-like [K04605]
  GRM3 (104469892): metabotropic glutamate receptor 3 [K04606]
  104467387: metabotropic glutamate receptor 4 [K04607]
  GRM5 (104467414): metabotropic glutamate receptor 5 [K04604]
  104464371: metabotropic glutamate receptor 7 [K04609]
  GPR156 (104468164): LOW QUALITY PROTEIN: probable G-protein coupled receptor 156 [K04617]
  104462831: glutamate receptor ionotropic, NMDA 1 [K05208]
  104461568: glutamate receptor ionotropic, NMDA 2A-like [K05209]
  GRIN2B (104468828): glutamate receptor ionotropic, NMDA 2B [K05210]
  GRIN3A (104460982): glutamate receptor ionotropic, NMDA 3A [K05213]
  104458273: gamma-aminobutyric acid receptor subunit alpha-4 [K05175]
  GABRA2 (104463289): gamma-aminobutyric acid receptor subunit alpha-2 [K05175]
  GABRA1 (104463539): gamma-aminobutyric acid receptor subunit alpha-1 [K05175]
  GABRA3 (104467225): gamma-aminobutyric acid receptor subunit alpha-3 [K05175]
  GABRA6 (104467323): gamma-aminobutyric acid receptor subunit alpha-6 [K05175]
  GABRA5 (104468137): gamma-aminobutyric acid receptor subunit alpha-5 [K05175]
  GABRB2 (104463137): gamma-aminobutyric acid receptor subunit beta-2 [K05181]
  GABRD (104472213): gamma-aminobutyric acid receptor subunit delta [K05184]
  104471212: gamma-aminobutyric acid receptor subunit gamma-4 [K05185]
  GABRG2 (104463540): gamma-aminobutyric acid receptor subunit gamma-2 [K05186]
  GABRG1 (104465465): gamma-aminobutyric acid receptor subunit gamma-1 [K05186]
  104457806: gamma-aminobutyric acid receptor subunit pi-like [K05189]
  GABRP (104471378): gamma-aminobutyric acid receptor subunit pi isoform X1 [K05189]
  104457615: gamma-aminobutyric acid receptor subunit rho-3-like [K05190]
  GABRR2 (104462529): gamma-aminobutyric acid receptor subunit rho-2 [K05190]
  GABRR1 (104465094): gamma-aminobutyric acid receptor subunit rho-1 isoform X1 [K05190]
  104463429: gamma-aminobutyric acid receptor subunit beta-4 [K05192]
  LYPD6 (104464288): ly6/PLAUR domain-containing protein 6 [K25367]
  LYPD6B (104461465): ly6/PLAUR domain-containing protein 6B [K25368]
  CHRNA1 (104470308): acetylcholine receptor subunit alpha [K04803]
  CHRNA2 (104462503): LOW QUALITY PROTEIN: neuronal acetylcholine receptor subunit alpha-2 [K04804]
  CHRNA3 (104459632): neuronal acetylcholine receptor subunit alpha-3 [K04805]
  CHRNA4 (104461899): neuronal acetylcholine receptor subunit alpha-4 [K04806]
  CHRNA5 (104458673): neuronal acetylcholine receptor subunit alpha-5 [K04807]
  CHRNA6 (104466728): neuronal acetylcholine receptor subunit alpha-6 [K04808]
  CHRNA9 (104472033): neuronal acetylcholine receptor subunit alpha-9 [K04810]
  CHRNB3 (104466729): neuronal acetylcholine receptor subunit beta-3 [K04814]
  CHRNB4 (104464644): neuronal acetylcholine receptor subunit beta-4 [K04815]
  CHRND (104467742): acetylcholine receptor subunit delta [K04816]
  CHRNG (104470193): acetylcholine receptor subunit gamma [K04818]
  P2RX1 (104470178): P2X purinoceptor 1 [K05215]
  P2RX4 (104469699): LOW QUALITY PROTEIN: P2X purinoceptor 4 [K05218]
  P2RX5 (104458842): P2X purinoceptor 5 [K05219]
  P2RX7 (104460271): P2X purinoceptor 7 [K05220]
  104468453: P2X purinoceptor 6-like [K05221]
  GRIA1 (104464121): glutamate receptor 1 isoform X1 [K05197]
  GRIA2 (104459713): glutamate receptor 2 [K05198]
  GRIA3 (104463254): glutamate receptor 3 [K05199]
  GRIA4 (104462620): glutamate receptor 4 [K05200]
  GRIK1 (104468460): glutamate receptor ionotropic, kainate 1 [K05201]
  104466526: LOW QUALITY PROTEIN: glutamate receptor ionotropic, kainate 3-like [K05203]
  104467129: LOW QUALITY PROTEIN: glutamate receptor ionotropic, kainate 4-like [K05204]
  GLRA1 (104464344): glycine receptor subunit alpha-1 isoform X1 [K05193]
  104472465: glycine receptor subunit alpha-2 [K05194]
  104472047: glycine receptor subunit alpha-3 [K05195]
  GLRB (104461109): glycine receptor subunit beta [K05196]
  TRPV1 (104469253): transient receptor potential cation channel subfamily V member 1 isoform X1 [K05222]
  TSPO (104463921): translocator protein [K05770]
  TSPO2 (104463477): translocator protein 2 [K05770, K28974]
  NR3C1 (104472071): glucocorticoid receptor [K05771]
  104472273: somatotropin [K05438]
  GHR (104462200): growth hormone receptor isoform X1 [K05080]
  104460339: thyroid hormone receptor beta isoform X1 [K08362]
  LEPR (104469972): leptin receptor [K05062]
  PRL (104470040): prolactin [K05439]
  PRLR (104464942): prolactin receptor isoform X1 [K05081]
  PGRMC2 (104464917): membrane-associated progesterone receptor component 2 [K17278]
  TMEM97 (104460727): transmembrane protein 97 [K26171]

[Compounds on the reference map, across all species]
ATP; ADP; UDP; L-Glutamate; Glycine; L-Aspartate; UTP; beta-Alanine; Adenosine; Taurine; 4-Aminobutanoate; Histamine; Tryptamine; Progesterone; Tyramine; L-Cysteate; L-Noradrenaline; Prostaglandin E2; Prostaglandin F2alpha; 1-Acyl-sn-glycerol 3-phosphate; Prostaglandin D2; Cortisol; Serotonin; L-Adrenaline; Sphinganine 1-phosphate; Prostaglandin I2; Morphine; Melatonin; Thyroxine; Acetylcholine; Leukotriene B4; Leukotriene C4; Thromboxane A2; Triiodothyronine; Dopamine; Octopamine; 2-Acetyl-1-alkyl-sn-glycero-3-phosphocholine; Porphyrin; Leukotriene D4; Leukotriene E4; Sphingosine 1-phosphate; Lipoxin A4; Calcitonin; Anandamide; N-Acetylaspartylglutamate; N-Arachidonyldopamine; N-Oleoyldopamine; 2-Arachidonoylglycerol; Endomorphin-1; Endomorphin-2; Bombesin; L-Homocysteic acid; Palmitoylethanolamide
